Organism: Emiliania huxleyi CCMP1516. Proteins placed by automatic annotation (unreviewed entries).

Sub-pathway: L-serine from 3-phospho-D-glycerate
Step 1 of 3: phosphoglycerate dehydrogenase (EC 1.1.1.95); 2-oxoglutarate reductase (EC 1.1.1.399). Genes: EMIHUDRAFT_420632 (A0A0D3I7I1)
  (2R)-3-phosphoglycerate + NAD(+) = 3-phosphooxypyruvate + NADH + H(+) [RHEA:12641]
  (R)-2-hydroxyglutarate + NAD(+) = 2-oxoglutarate + NADH + H(+) [RHEA:49612]

Not placed at a step:
Other members. Genes: EMIHUDRAFT_438446 (A0A0D3I9K4), EMIHUDRAFT_452985 (A0A0D3IC23), EMIHUDRAFT_435273 (A0A0D3JNP1), EMIHUDRAFT_114260 (A0A0D3JXJ0), EMIHUDRAFT_365923 (A0A0D3K047), EMIHUDRAFT_116987 (A0A0D3KTT6)

Pathway: L-serine biosynthesis (amino-acid biosynthesis) in Emiliania huxleyi CCMP1516.
